# Brucella melitensis TZ

Carbohydrate-active enzymes of this genome, by CAZy family (locus or protein name [GenBank protein]).
Taxonomy ID: 29459
Lineage: cellular organisms; Bacteria; Pseudomonadati; Pseudomonadota; Alphaproteobacteria; Hyphomicrobiales; Brucellaceae; Brucella/Ochrobactrum group; Brucella; group; Brucella melitensis
Glycoside Hydrolases (GH) in 19 proteins; GlycosylTransferases (GT) in 32 proteins; Carbohydrate Esterases (CE) in 3 proteins; Carbohydrate-Binding Modules (CBM) in 2 proteins

GH3
  O5K87_04330 (NagZ) [WBO19386.1]
GH23
  O5K87_03210 [WBO19584.1]
  O5K87_00315 [WBO18673.1]
  O5K87_06980 [WBO17986.1]
GH26
  O5K87_14605 [WBO19865.1]
GH73
  O5K87_01230 [WBO18834.1]
GH102
  O5K87_09960 [WBO18515.1]
GH103
  O5K87_12495 [WBO20466.1]
  O5K87_00145 [WBO18643.1]
  O5K87_07005 [WBO17990.1]
  O5K87_08760 [WBO18301.1]
GH108
  O5K87_04220 [WBO19364.1]
  O5K87_04840 [WBO19472.1]
GH140
  O5K87_14085 [WBO19774.1]
GHnc
  O5K87_11855 [WBO20353.1]
  O5K87_05885 [WBO17787.1]
  O5K87_12490 [WBO20465.1]
GT2
  O5K87_12805 [WBO20519.1]
  O5K87_01580 [WBO18897.1]
  O5K87_14050 [WBO19768.1]
  O5K87_14585 (fragment) [WBO19862.1]
  O5K87_12655 [WBO20495.1]
  O5K87_04595 [WBO19435.1]
  O5K87_14065 [WBO19771.1]
GT4
  O5K87_14025 [WBO19763.1]
  O5K87_02710 [WBO19577.1]
  O5K87_14015 [WBO19761.1]
  O5K87_07270 [WBO18040.1]
  O5K87_04830 [WBO19470.1]
  O5K87_03870 (fragment) [WBO19299.1]
  O5K87_14020 [WBO19762.1]
  O5K87_02665 (WbkA) [WBO19084.1]
GT19
  O5K87_05635 (LpxB) [WBO17738.1]
GT25
  O5K87_07730 [WBO18124.1]
  O5K87_01700 [WBO18918.1]
GT25+GT121
  O5K87_03080 [WBO19582.1]
GT26
  O5K87_12645 [WBO20493.1]
GT28
  O5K87_06925 (MurG) [WBO17976.1]
GT30
  O5K87_13160 (WaaA) [WBO20580.1]
GT32
  O5K87_05465 [WBO17706.1]
GT51
  O5K87_04510 [WBO19419.1]
  O5K87_02920 [WBO19127.1]
  O5K87_00555 [WBO18713.1]
  O5K87_08535 (MtgA) [WBO18262.1]
GT84+GH189+GH94
  O5K87_00525 (CgS) [WBO18707.1]
GT119
  O5K87_06930 (FtsW) [WBO17977.1]
GTnc
  O5K87_02015 [WBO18973.1]
  O5K87_04825 [WBO19469.1]
CE4
  O5K87_01820 (PuuE) [WBO18938.1]
CE9
  O5K87_10720 (NagA) [WBO20158.1]
CE11
  O5K87_06890 (LpxC) [WBO17969.1]
CBM50
  O5K87_04380 (DipM) [WBO19396.1]
  O5K87_02245 [WBO19013.1]